RNA processing > organelle machinery > pre-mRNA splicing > mitochondrial RNA splicing > group-II intron splicing > type-I splicing factor (nMAT1/2)
Triticum dicoccoides, MapMan bin assignment (PLAZA 5.0)

Identifier: 16.11.4.2.1.2
Parent bin: RNA processing > organelle machinery > pre-mRNA splicing > mitochondrial RNA splicing > group-II intron splicing

Genes assigned to this bin (4):
- LOC119340646 (nuclear intron maturase 1, mitochondrial-like)
- TRIDC1AG032310
- TRIDC1BG037680
- TRIDC7AG048280
